A KEGG organism pathway
Organism: Xiphophorus maculatus (southern platyfish) (Eukaryotes > Animals > Fishes > other Teleostei)
The steps and any description are KEGG's general ones. This genome's genes are matched to them by orthology.

Reactions:
- Succinate + Quinone => Fumarate + Hydroquinone. Quinone + Succinate <=> Hydroquinone + Fumarate (R02164, EC 1.3.5.1). Catalysed by succinate dehydrogenase (ubiquinone) flavoprotein subunit: sdha (102235474); succinate dehydrogenase (ubiquinone) iron-sulfur subunit: sdhb (102221139), 102237188; succinate dehydrogenase (ubiquinone) cytochrome b560 subunit: sdhc (102233308); succinate dehydrogenase (ubiquinone) membrane anchor subunit: sdhd (102225550).
- Ubiquinone + NADH + H+ => Ubiquinol + NAD+. Ubiquinone + NADH + H+ + 4 H+ <=> Ubiquinol + NAD+ + 4 H+ (R11945, EC 7.1.1.2). Catalysed by NADH-ubiquinone oxidoreductase chain 1: ND1 (6986203); NADH-ubiquinone oxidoreductase chain 2: ND2 (6986209); NADH-ubiquinone oxidoreductase chain 3: ND3 (6986208); NADH-ubiquinone oxidoreductase chain 4: ND4 (6986213); NADH-ubiquinone oxidoreductase chain 4L: ND4L (6986211); NADH-ubiquinone oxidoreductase chain 5: ND5 (6986212); NADH-ubiquinone oxidoreductase chain 6: ND6 (6986214); NADH dehydrogenase (ubiquinone) Fe-S protein 1: ndufs1 (102229581), ndufs1 (102234132); NADH dehydrogenase (ubiquinone) Fe-S protein 2: ndufs2 (102222086); NADH dehydrogenase (ubiquinone) Fe-S protein 3: ndufs3 (102217695); NADH dehydrogenase (ubiquinone) Fe-S protein 7: ndufs7 (102217343); NADH dehydrogenase (ubiquinone) Fe-S protein 8: ndufs8b (102218901), ndufs8a (102233787); NADH dehydrogenase (ubiquinone) flavoprotein 1: 102224224, ndufv1 (102229571); NADH dehydrogenase (ubiquinone) flavoprotein 2: ndufv2 (102225881).
- Ubiquinone + Succinate <=> Ubiquinol + Fumarate (R13223, EC 1.3.5.1). Catalysed by succinate dehydrogenase (ubiquinone) flavoprotein subunit: sdha; succinate dehydrogenase (ubiquinone) iron-sulfur subunit: sdhb, 102237188.

Other genes on the map:
- uqcrfs1 (102227478): cytochrome b-c1 complex subunit Rieske, mitochondrial-like [K00411; EC 7.1.1.8]
- 102232877: cytochrome b-c1 complex subunit Rieske, mitochondrial-like [K00411; EC 7.1.1.8]
- CYTB (6986215): ubiquinol-cytochrome c reductase cytochrome b subunit [K00412]
- cyc1 (102232929): ubiquinol-cytochrome c reductase cytochrome c1 subunit [K00413]
- uqcrc1 (102219450): ubiquinol-cytochrome c reductase core subunit 1 [K00414]
- uqcrb (102226217): ubiquinol-cytochrome c reductase subunit 7 [K00417]
- uqcrq (102221627): ubiquinol-cytochrome c reductase subunit 8 [K00418]
- uqcr10 (102219848): ubiquinol-cytochrome c reductase subunit 9 [K00419]
- ppa1a (102222568): inorganic pyrophosphatase [K01507; EC 3.6.1.1]
- ppa2 (102224501): inorganic pyrophosphatase 2, mitochondrial [K01507; EC 3.6.1.1]
- ppa1b (102236910): inorganic pyrophosphatase-like [K01507; EC 3.6.1.1]
- ATP8 (6986207): F-type H+-transporting ATPase subunit 8 [K02125]
- ATP6 (6986205): F-type H+-transporting ATPase subunit a [K02126]
- atp5pb (102235139): F-type H+-transporting ATPase subunit b [K02127]
- 102232895: ATP synthase F(0) complex subunit C3, mitochondrial-like [K02128]
- atp5mf (102234806): F-type H+-transporting ATPase subunit f [K02130]
- atp5pf (102232471): F-type H+-transporting ATPase subunit 6 [K02131]
- atp5f1a (102227224): ATP synthase subunit alpha, mitochondrial [K02132]
- atp5f1b (102236091): ATP synthase subunit beta, mitochondrial [K02133; EC 7.1.2.2]
- atp5f1d (102221973): F-type H+-transporting ATPase subunit delta [K02134]
- atp5f1e (102219810): F-type H+-transporting ATPase subunit epsilon [K02135]
- atp5f1c (102228913): F-type H+-transporting ATPase subunit gamma [K02136]
- atp5po (102224038): F-type H+-transporting ATPase subunit O [K02137]
- atp5pd (102236509): F-type H+-transporting ATPase subunit d [K02138]
- atp5mg (102219635): F-type H+-transporting ATPase subunit g [K02140]
- atp5mg (102225008): F-type H+-transporting ATPase subunit g [K02140]
- atp6v1h (102231382): V-type proton ATPase subunit H isoform X1 [K02144]
- atp6v1ab (102221550): V-type proton ATPase catalytic subunit A [K02145; EC 7.1.2.2]
- 102233759: V-type proton ATPase catalytic subunit A [K02145; EC 7.1.2.2]
- atp6v0d1 (102225589): V-type proton ATPase subunit d 1 [K02146]
- atp6v1b2b (102217378): V-type proton ATPase subunit B, brain isoform [K02147]
- atp6v1b2a (102233783): V-type proton ATPase subunit B, brain isoform [K02147]
- atp6v1c1a (102220532): V-type proton ATPase subunit C 1 [K02148]
- atp6v1c1b (102223539): V-type proton ATPase subunit C 1-A-like [K02148]
- atp6v1c2 (102232436): V-type proton ATPase subunit C 1-B [K02148]
- atp6v1d (102218369): V-type proton ATPase subunit D [K02149]
- atp6v1e1b (102220204): V-type proton ATPase subunit E 1-like [K02150]
- atp6v1e1a (102223352): V-type proton ATPase subunit E 1 isoform X1 [K02150]
- atp6v1f (102233195): V-type proton ATPase subunit F [K02151]
- atp6v1g1 (111609451): V-type proton ATPase subunit G 1-like [K02152]
- atp6v0e1 (102219703): V-type proton ATPase subunit e 2 [K02153]
- atp6v0e2 (102231567): V-type proton ATPase subunit e 2-like [K02153]
- atp6v0a2b (102217135): V-type proton ATPase 116 kDa subunit a [K02154]
- atp6v0a1a (102226300): V-type proton ATPase 116 kDa subunit a isoform X3 [K02154]
- atp6v0a2a (102227465): V-type proton ATPase 116 kDa subunit a-like [K02154]
- 102231475: V-type proton ATPase 116 kDa subunit a-like [K02154]
- 102235252: V-type proton ATPase 116 kDa subunit a isoform X1 [K02154]
- atp6v0cb (102230164): V-type proton ATPase 16 kDa proteolipid subunit-like [K02155]
- atp6v0ca (102236513): V-type proton ATPase 16 kDa proteolipid subunit [K02155]
- COX1 (6986210): cytochrome c oxidase subunit I [K02256; EC 7.1.1.9]
- cox10 (102216551): protoheme IX farnesyltransferase, mitochondrial [K02257; EC 2.5.1.141]
- cox11 (102229253): cytochrome c oxidase assembly protein subunit 11 [K02258]
- cox15 (102219127): cytochrome c oxidase assembly protein COX15 homolog [K02259; EC 1.17.99.9]
- 102228052: cytochrome c oxidase assembly protein subunit 17 [K02260]
- COX2 (6986206): cytochrome c oxidase subunit 2 [K02261]
- COX3 (6986204): cytochrome c oxidase subunit 3 [K02262]
- cox4i1 (102221223): cytochrome c oxidase subunit 4 isoform 1, mitochondrial [K02263]
- 102234042: cytochrome c oxidase subunit 6A, mitochondrial [K02266]
- 102228370: cytochrome c oxidase subunit 6B1-like [K02267]
- 102225603: cytochrome c oxidase subunit 6c [K02268]
- 102237993: cytochrome c oxidase subunit 7b [K02271]
- 102236755: cytochrome c oxidase subunit 7c [K02272]
- 106700490: cytochrome c oxidase subunit 8 [K02273]
- atp6v0b (102219123): V-type proton ATPase 21 kDa proteolipid subunit [K03661]
- atp6ap1a (102218503): V-type proton ATPase subunit S1 [K03662]
- 102231626: V-type proton ATPase subunit S1-like [K03662]
- ndufs4 (102230631): NADH dehydrogenase (ubiquinone) Fe-S protein 4 [K03937]
- ndufs5 (102235733): NADH dehydrogenase (ubiquinone) Fe-S protein 5 [K03938]
- ndufs6 (102221146): NADH dehydrogenase (ubiquinone) Fe-S protein 6 [K03939]
- ndufv3 (111609223): NADH dehydrogenase (ubiquinone) flavoprotein 3 [K03944]
- ndufa1 (102217006): NADH dehydrogenase (ubiquinone) 1 alpha subcomplex subunit 1 [K03945]
- ndufa2 (102221573): NADH dehydrogenase (ubiquinone) 1 alpha subcomplex subunit 2 [K03946]
- ndufa3 (102227932): NADH dehydrogenase (ubiquinone) 1 alpha subcomplex subunit 3 [K03947]
- ndufa5 (102218200): NADH dehydrogenase (ubiquinone) 1 alpha subcomplex subunit 5 [K03949]
- ndufa6 (102218313): NADH dehydrogenase (ubiquinone) 1 alpha subcomplex subunit 6 [K03950]
- ndufa7 (102229233): NADH dehydrogenase (ubiquinone) 1 alpha subcomplex subunit 7 [K03951]
- ndufa8 (102225485): NADH dehydrogenase (ubiquinone) 1 alpha subcomplex subunit 8 [K03952]
- ndufa9a (102229708): NADH dehydrogenase (ubiquinone) 1 alpha subcomplex subunit 9 [K03953]
- ndufa10 (102220465): NADH dehydrogenase (ubiquinone) 1 alpha subcomplex subunit 10 [K03954]
- ndufab1b (102228379): NADH dehydrogenase (ubiquinone) 1 alpha/beta subcomplex 1, acyl-carrier protein [K03955]
- ndufa11 (102218235): NADH dehydrogenase (ubiquinone) 1 alpha subcomplex subunit 11 [K03956]
- ndufb2 (102228565): NADH dehydrogenase (ubiquinone) 1 beta subcomplex subunit 2 [K03958]
- ndufb3 (102234849): NADH dehydrogenase (ubiquinone) 1 beta subcomplex subunit 3 [K03959]
- ndufb4 (102227628): NADH dehydrogenase (ubiquinone) 1 beta subcomplex subunit 4 [K03960]
- ndufb5 (102233581): NADH dehydrogenase (ubiquinone) 1 beta subcomplex subunit 5 [K03961]
- ndufb6 (102225290): NADH dehydrogenase (ubiquinone) 1 beta subcomplex subunit 6 [K03962]
- ndufb7 (102225204): NADH dehydrogenase (ubiquinone) 1 beta subcomplex subunit 7 [K03963]
- ndufb8 (102220999): NADH dehydrogenase (ubiquinone) 1 beta subcomplex subunit 8 [K03964]
- ndufb9 (102224495): NADH dehydrogenase (ubiquinone) 1 beta subcomplex subunit 9 [K03965]
- ndufb10 (102234546): NADH dehydrogenase (ubiquinone) 1 beta subcomplex subunit 10 [K03966]
- ndufc1 (102224468): NADH dehydrogenase (ubiquinone) 1 subunit C1 [K03967]
- ndufc2 (102216903): NADH dehydrogenase (ubiquinone) 1 subunit C2 [K03968]
- 102224281: cytochrome c [K08738]
- 102228435: cytochrome c-b [K08738]
- ndufb11 (102217181): NADH dehydrogenase (ubiquinone) 1 beta subcomplex subunit 11 [K11351]
- ndufa12 (102227677): NADH dehydrogenase (ubiquinone) 1 alpha subcomplex subunit 12 [K11352]
- ndufa13 (102224470): NADH dehydrogenase (ubiquinone) 1 alpha subcomplex subunit 13 [K11353]
- lhpp (102230340): phospholysine phosphohistidine inorganic pyrophosphate phosphatase [K11725; EC 3.6.1.1, 3.1.3.-]

Name of this pathway: Oxidative phosphorylation - Xiphophorus maculatus (southern platyfish)
KEGG pathway xma00190
Class: Metabolism > Energy metabolism

Modules complete in this genome:
- NADH:ubiquinone oxidoreductase, mitochondria (M00142)
- NADH dehydrogenase (ubiquinone) Fe-S protein/flavoprotein complex, mitochondria (M00143)
- Succinate dehydrogenase (ubiquinone) (M00148)
- Cytochrome bc1 complex respiratory unit (M00151)
- V-type ATPase, eukaryotes (M00160)
